Dimethylallyl diphosphate biosynthesis in Methylosinus sporium

Class: Isoprenoid biosynthesis. Proteins placed by automatic annotation (unreviewed entries).

Sub-pathway: dimethylallyl diphosphate from (2E)-4-hydroxy-3-methylbutenyl diphosphate
Step 1 of 1: 4-hydroxy-3-methylbut-2-enyl diphosphate reductase (EC 1.17.7.4). Genes: ispH (C5689_09955, A0A2U1SR33)
  dimethylallyl diphosphate + 2 oxidized [2Fe-2S]-[ferredoxin] + H2O = (2E)-4-hydroxy-3-methylbut-2-enyl diphosphate + 2 reduced [2Fe-2S]-[ferredoxin] + 2 H(+) [RHEA:24825]
  isopentenyl diphosphate + 2 oxidized [2Fe-2S]-[ferredoxin] + H2O = (2E)-4-hydroxy-3-methylbut-2-enyl diphosphate + 2 reduced [2Fe-2S]-[ferredoxin] + 2 H(+) [RHEA:24488]
